Organism: Desulfurella amilsii. Proteins placed by automatic annotation (unreviewed entries).

Sub-pathway: 7,8-dihydroneopterin triphosphate from GTP
Step 1 of 1: GTP cyclohydrolase I (EC 3.5.4.16). Genes: folE2 (DESAMIL20_832, A0A1X4XUS1)
  GTP + H2O = 7,8-dihydroneopterin 3'-triphosphate + formate + H(+) [RHEA:17473]

Pathway: 7,8-dihydroneopterin triphosphate biosynthesis (cofactor biosynthesis) in Desulfurella amilsii.
